Threonine and Lysine Metabolism in Marinobacter segnicrescens CGMCC 1 6489
Subsystem of EMBL GEMs Marinobacter segnicrescens CGMCC 1 6489, a genome-scale metabolic model of Marinobacter segnicrescens CGMCC 1 6489. It holds 11 reactions and 15 genes.
The model file names no subsystems; reactions are grouped by the subsystem or pathway that their identifiers have in BiGG, VMH, KEGG or MetaCyc, so a group may be only a fragment of its pathway.

- L-Aspartate 4-semialdehyde + NADP+ + Phosphate <-> 4-Phospho-L-aspartate + H+ + NADPH in the cytosol. Aspartate-semialdehyde dehydrogenase (EC 1.2.1.11), encoded by WP_091850326.1.
- L-Aspartate + ATP <-> 4-Phospho-L-aspartate + ADP in the cytosol. Aspartate kinase (EC 2.7.2.4), encoded by WP_091848397.1 or WP_091851747.1.
- L-Allo-threonine + NADP+ <-> L-2-Amino-3-oxobutanoate + H+ + NADPH in the cytosol. L-allo-threonine dehydrogenase (EC 1.1.1.381), encoded by WP_091848823.1 or WP_091850226.1 or WP_091850448.1.
- L-Aspartate 4-semialdehyde + Pyruvate -> 2,3-Dihydrodipicolinate + H+ + 2 H2O in the cytosol. Dihydrodipicolinate synthase, encoded by WP_091853741.1.
- 2,3-Dihydrodipicolinate + H+ + NADPH -> NADP+ + 2,3,4,5-Tetrahydrodipicolinate in the cytosol. Dihydrodipicolinate reductase (NADPH) (EC 1.3.1.26), encoded by WP_091854197.1.
- H2O + Succinyl-CoA + 2,3,4,5-Tetrahydrodipicolinate -> CoA + N-Succinyl-2-L-amino-6-oxoheptanedioate in the cytosol. Tetrahydrodipicolinate succinylase (EC 2.3.1.117), encoded by WP_091854174.1.
- 2-Oxoglutarate + N-Succinyl-LL-2,6-diaminoheptanedioate <-> L-Glutamate + N-Succinyl-2-L-amino-6-oxoheptanedioate in the cytosol. Succinyldiaminopimelate transaminase (EC 2.6.1.17), encoded by WP_091854157.1 or WP_091854550.1.
- H2O + N-Succinyl-LL-2,6-diaminoheptanedioate -> LL-2,6-Diaminoheptanedioate + Succinate in the cytosol. Succinyl-diaminopimelate desuccinylase (EC 3.5.1.18), encoded by WP_091854161.1.
- LL-2,6-Diaminoheptanedioate <-> Meso-2,6-Diaminoheptanedioate in the cytosol. Diaminopimelate epimerase (EC 5.1.1.7), encoded by WP_091852837.1.
- Meso-2,6-Diaminoheptanedioate + H+ -> CO2 + L-Lysine in the cytosol. Diaminopimelate decarboxylase (EC 4.1.1.20), encoded by WP_091852713.1.
- H2O + O-Phospho-L-homoserine -> Phosphate + L-Threonine in the cytosol. Threonine synthase (EC 4.2.3.1), encoded by WP_091849171.1.

Genes: WP_091850326.1, WP_091848397.1, WP_091851747.1, WP_091848823.1, WP_091850226.1, WP_091850448.1, WP_091852713.1, WP_091852837.1, WP_091854197.1, WP_091853741.1, WP_091854161.1, WP_091854157.1, WP_091854550.1, WP_091854174.1, WP_091849171.1